1-deoxy-D-xylulose 5-phosphate biosynthesis in Actinomadura rubrisoli

Class: Metabolic intermediate biosynthesis. Proteins placed by automatic annotation (unreviewed entries).

Sub-pathway: 1-deoxy-D-xylulose 5-phosphate from D-glyceraldehyde 3-phosphate and pyruvate
Step 1 of 1: 1-deoxy-D-xylulose-5-phosphate synthase (EC 2.2.1.7). Genes: dxs (E1298_07195, A0A4R5CBB8)
  D-glyceraldehyde 3-phosphate + pyruvate + H(+) = 1-deoxy-D-xylulose 5-phosphate + CO2 [RHEA:12605]
